fatty acid beta-oxidation V (unsaturated, odd number, di-isomerase-dependent)

Organism: Camptotheca acuminata
Source: CacuminataCyc enzyme list, placed on PMN pathways by enzyme name (computationally predicted pathway/genome database)

Reaction steps:
1. a (5Z)-alkan-5-enoyl-CoA + dioxygen => a (2E,5Z)-alka-2,5-dienoyl-CoA + hydrogen peroxide (EC 1.3.3.6; RXN-12518)
   enzyme: fatty-acyl coenzyme A oxidase, encoded by CACGENE11800, CACGENE13667
2. a (2E,5Z)-alka-2,5-dienoyl-CoA <=> a (3E,5Z)-alka-3,5-dienoyl-CoA (EC 5.3.3.8; RXN-12519)
   no enzyme is linked to this step in the database
3. a (3E,5Z)-alka-3,5-dienoyl-CoA => a (2E,4E)-2,4-dienoyl-CoA (EC 5.3.3.21; RXN-12520)
   enzyme: Delta3,5-Delta2,4-dienoyl-CoA isomerase, encoded by CACGENE24359
4. a (2E,4E)-2,4-dienoyl-CoA + NADPH => a (3E)-3-enoyl-CoA + NADP+ (EC 1.3.1.34; RXN-12521)
   no enzyme is linked to this step in the database
5. a (3E)-3-enoyl-CoA <=> a (2E)-2-enoyl-CoA (EC 5.3.3.8; RXN-7836)
   enzyme: enoyl-CoA isomerase, encoded by CACGENE09698, CACGENE10992, CACGENE17031, CACGENE17033, CACGENE22166, CACGENE22889, CACGENE24528, CACGENE06406, CACGENE06942

Genes (12): CACGENE11800, CACGENE13667, CACGENE24359, CACGENE09698, CACGENE10992, CACGENE17031, CACGENE17033, CACGENE22166, CACGENE22889, CACGENE24528, CACGENE06406, CACGENE06942

Identifier: PWY-6837
Pathway class: Fatty Acid Degradation
Linked pathways: a (2E)-2-enoyl-CoA -> fatty acid β-oxidation (peroxisome); a (5Z)-alkan-5-enoyl-CoA -> fatty acid β-oxidation (peroxisome)
Evidence in the reference record: computational

Summary (from the reference record of this pathway):
This is an alternative degradation route of fatty acids with cis-double bonds on odd-number carbons, for example, oleate, that was proposed after the identification of a delta3,5-delta2,4-dienoyl-CoA isomerase from yeast [PMID 10455114]. The physiological role of the yeast DCI1 however remains unclear since yeast mutants with a deletion in DCI1 showed no deficiency in utilization of oleate [PMID 10455114]. Later, this pathway was thought to be present in Arabidopsis based on the identification of the Arabidopsis DCI1 [PMID 16040662, 17434787]. No genetics data are available for the Arabidopsis DCI1 thus its physiological role in fatty acid degradation is still unclear. In this pathway, unsaturated fatty acids with cis-double bonds on odd-number carbons (i.e. a double bond on the 9th position in the case of oleate) are converted to cis-5-enoyl-CoA after two rounds of core beta oxidation cycle. Instead of continuing for another round of core beta-oxidation cycle which would yield cis-3-enoyl-CoA to enter fatty acid β-oxidation III (unsaturated, odd number), cis-5-enoyl-CoA once being oxidized to trans-2,cis-5-dienoyl-CoA exits the core beta oxidation. It is converted to trans-3,cis-5-dienoyl-CoA by delta3,delta2-enoyl-CoA isomerase. Trans-3,cis-5-dienoyl-CoA is then converted by the di-isomerase delta3,5-delta2,4-dienoyl-CoA isomerase to trans-2,trans-4-dienoyl-CoA. The latter is further converted to trans-3-enoyl-CoA by 2,4-dienoyl-CoA reductase. Finally, trans-3-enoyl-CoA is converted to trans-2-enoyl-CoA to reenter core beta oxidation for complete degradation.
